Protein lipoylation via exogenous pathway in Varanus komodoensis

Class: Protein modification. Proteins placed by automatic annotation (unreviewed entries).

Sub-pathway: protein N(6)-(lipoyl)lysine from lipoate
Step 2 of 2: lipoyl amidotransferase (EC 2.3.1.200). Genes: LIPT1 (A0A8D2LA26)
  N(6)-[(R)-lipoyl]-L-lysyl-[glycine-cleavage complex H protein] + L-lysyl-[lipoyl-carrier protein] = L-lysyl-[glycine-cleavage complex H protein] + N(6)-[(R)-lipoyl]-L-lysyl-[lipoyl-carrier protein] [RHEA:16413]
  (R)-lipoyl-5'-AMP + L-lysyl-[lipoyl-carrier protein] = N(6)-[(R)-lipoyl]-L-lysyl-[lipoyl-carrier protein] + AMP + 2 H(+) [RHEA:20473]
